EMBL GEMs Niastella populi 208: genome-scale metabolic model of Niastella populi 208
Built automatically with CarveMe from the RefSeq genome (Machado et al. 2018, PMID 30192979).

The model has 1659 reactions, 1197 metabolites and 815 genes. Metabolites by compartment: cytosol 857, periplasm 185, extracellular space 155.
The model file names no subsystems; reactions are grouped by the subsystem or pathway that their identifiers have in BiGG, VMH, KEGG or MetaCyc, so a group may be only a fragment of its pathway.

Subsystems (reactions, genes):
- Exchange and demand reactions: 154, 0
- Glycerophospholipid metabolism: 121, 19
- Cofactor and Prosthetic Group Biosynthesis: 115, 104
- Alternate Carbon Metabolism: 111, 97
- Cell Envelope Biosynthesis: 110, 44
- Transport, Inner Membrane: 104, 47
- Nucleotide Salvage Pathway: 84, 55
- Transport, Outer Membrane Porin: 70, 5
- Transport: 61, 31
- Lipopolysaccharide Biosynthesis / Recycling: 52, 29
- Membrane Lipid Metabolism: 45, 19
- Transport, extracellular: 40, 21
- Murein Recycling: 26, 14
- Inorganic Ion Transport and Metabolism: 26, 21
- Arginine and proline metabolism: 24, 20
- Glycolysis / Gluconeogenesis: 23, 33
- Purine and Pyrimidine Biosynthesis: 22, 22
- Oxidative Phosphorylation: 21, 41
- Methionine Metabolism: 20, 18
- Reactions with no subsystem: 20, 16
- Valine, leucine, and isoleucine metabolism: 19, 17
- Tyrosine, Tryptophan, and Phenylalanine Metabolism: 19, 24
- Transport, Outer Membrane: 18, 8
- Cysteine Metabolism: 14, 17
- Histidine metabolism: 13, 13
- Folate Metabolism: 13, 10
- Threonine and Lysine Metabolism: 12, 17
- Amino acids and related molecules: 11, 8
- Pentose phosphate pathway: 11, 15
- Murein Biosynthesis: 11, 6
- Membrane Metabolism: 10, 2
- Citric Acid Cycle: 9, 11
- Glycine and Serine Metabolism: 9, 12
- Aromatic Compound degradation: 8, 3
- Nitrogen metabolism: 8, 8
- Pyruvate metabolism: 7, 4
- Alanine and Aspartate Metabolism: 7, 13
- Lipids: 6, 4
- Lysine metabolism: 6, 4
- Vitamins and Cofactor Biosynthesis: 6, 6
- Carbohydrates and related molecules: 6, 4
- Central Metabolism: 6, 11
- Xylan Metabolism: 6, 5
- NAD Metabolism: 6, 4
- Glutamate metabolism: 5, 6
- Glucan Metabolism: 5, 4
- Anaplerotic Reactions: 5, 7
- Nucleotides and nucleic acids: 4, 6
- Lysine biosynthesis: 4, 3
- TCA cycle: 4, 2
- Amino Acid Metabolism: 4, 3
- Methylglyoxal Metabolism: 4, 8
- 4 hydroxyphenylacetate catabolism: 4, 5
- Fatty Acid Metabolism: 4, 2
- Valine, leucine and isoleucine degradation: 4, 2
- Glycine, serine, alanine, and threonine metabolism: 4, 3
- Aromatic Acid Breakdown: 3, 2
- Pentose and glucuronate interconversions: 3, 3
- Fatty Acid Degradation: 3, 3
- Riboflavin metabolism: 3, 3
- Propanoate metabolism: 3, 4
- Butanoate metabolism: 3, 4
- Nucleotide Metabolism: 3, 4
- Sulfur metabolism: 3, 1
- Starch and sucrose metabolism: 3, 5
- Terpenoid backbone biosynthesis: 3, 2
- Fatty acid activation: 3, 2
- Galactose metabolism: 3, 2
- Mannan Metabolism: 3, 1
- Coenzymes and prosthetic groups: 3, 2
- Nucleotides: 2, 3
- Glycerolipid metabolism: 2, 2
- Glycerolipid Synthesis: 2, 1
- Membrane bioenergetics: 2, 1
- Purine metabolism: 2, 2
- Other Amino Acid Metabolism: 2, 2
- Folate biosynthesis: 2, 2
- Polyprenyl Metabolism: 2, 1
- Energy Metabolism: 2, 1
- Respiratory chain: 2, 3
- Glutathione metabolism: 2, 1
- Tyrosine metabolism: 2, 3
- Laminarine Metabolism: 2, 3
- Fructose and mannose metabolism: 2, 3
- Biomass and maintenance functions: 2, 3
- Gluconeogenesis: 2, 3
- Respiration: 2, 2
- Benzoate degradation: 1, 1
- Carbohydrate Metabolism: 1, 1
- Pyruvate Met: 1, 1
- Thiamine metabolism: 1, 0
- IMP Biosynthesis: 1, 2
- Ubiquinone Biosynthesis: 1, 1
- Phenylalanine, tyrosine and tryptophan biosynthesis: 1, 2
- Transport, ABC system: 1, 0
- Alternate Carbon and Nitrogen source, Amines and Polyamines Metabolism: 1, 1
- Pyrimidine metabolism: 1, 1
- UTP/CTP de novo Synthesis: 1, 1
- Phenylacetyl-CoA pathway: 1, 3
- Pyrimidine catabolism: 1, 1
- Cellulose Metabolism: 1, 1
- Fatty acid synthesis: 1, 0
- Methane metabolism: 1, 2
- Iron uptake and metabolism: 1, 0
- Glycolysis: 1, 2
- Putative Transporters: 1, 0
- Glyoxylate Metabolism: 1, 1
- Glyoxylate and dicarboxylate metabolism: 1, 1
- Calvin cycle/Pentose phosphate pathway: 1, 1
- Citrate cycle (TCA cycle): 1, 1
- Inositol phosphate metabolism: 1, 1
- 1 2 Propanediol Catabolism: 1, 1
- Inositol Metabolism: 1, 1
- Oxidoreduction of electron transfer metabolites: 1, 13
- Other: 1, 0
- Nitrite metabolism: 1, 1
- Photorespiration/Glyoxylate Degredation: 1, 1
- Phenylalanine metabolism: 1, 6
- Redox Metabolism: 1, 1
- Vitamin B6 metabolism: 1, 1
- Pyridoxine Metabolism: 1, 1
- Alternate Carbon source: 1, 0
- Secondary transporters: 1, 0
- Glycogen and sucrose metabolism: 1, 1
- Phosphate and sulfur: 1, 2
- Lipopolysaccharide biosynthesis: 1, 1
- Cofactor and Prosthetic Group Metabolism: 1, 7
- Tryptophan metabolism: 1, 4
- UREA CYCLE: 1, 3

Biomass reaction Biomass reaction: 0.000215957 10-Formyltetrahydrofolate + 0.497466 L-Alanine + 0.000215957 S-Adenosyl-L-methionine + 0.286451 L-Arginine + 0.233442 L-Asparagine + 0.233442 L-Aspartate + 52.4155 ATP + 0.00504062 Calcium + 0.00504062 Chloride + 0.000557809 Coenzyme A + 9.68419e-05 Co2+ + 0.129292 CTP + 0.000686609 Cu2+ + 0.0886878 L-Cysteine + 0.0253397 DATP + 0.0261638 DCTP + 0.0261638 DGTP + 0.0253397 DTTP + 0.000215957 Flavin adenine dinucleotide oxidized + 0.00650293 Fe2+ + 0.00756142 Fe3+ + 0.254849 L-Glutamine + 0.254849 L-Glutamate + 0.59329 Glycine + 0.208303 GTP + 47.0666 H2O + 0.0917461 L-Histidine + 0.281354 L-Isoleucine + 0.189029 Potassium + 0.436303 L-Leucine + 0.332324 L-Lysine + 0.148832 L-Methionine + 0.00840103 Magnesium + 0.000215957 5,10-Methylenetetrahydrofolate + 0.000669178 Mn2+ + 9.68419e-05 Menaquinol 8 + 0.00177318 Nicotinamide adenine dinucleotide + 0.000432883 Nicotinamide adenine dinucleotide phosphate + 0.179414 L-Phenylalanine + 0.214074 L-Proline + 0.000215957 Pyridoxal 5'-phosphate + 0.000215957 Riboflavin + 0.208977 L-Serine + 0.004201 Sulfate + 0.000215957 5,6,7,8-Tetrahydrofolate + 0.000215957 Thiamine diphosphate + 0.245675 L-Threonine + 0.0550478 L-Tryptophan + 0.133541 L-Tyrosine + 0.0968419 Undecaprenyl-diphospho-N-acetylmuramoyl-(N-acetylglucosamine)-L-ala-D-glu-meso-2,6-diaminopimeloyl-D-ala-D-ala + 0.139553 UTP + 0.409798 L-Valine + 0.000330231 Zinc => 52.2462 ADP + 52.2462 H+ + 52.242 Phosphate + 0.749462 Diphosphate